A KEGG organism pathway
Organism: Cohnella candida (Prokaryotes > Bacteria > Bacilli > Cohnella)
Derived from the reference map by orthology, which does not show that the pathway is active here.

## Reactions
  2-Chloroethanol => Chloroacetaldehyde. 2-Chloroethanol + 2 Ferricytochrome c <=> Chloroacetaldehyde + 2 Ferrocytochrome c + 2 H+ (R05285, EC 1.1.2.8). Catalysed by alcohol dehydrogenase (cytochrome c): EAV92_02160.
  trans-3-Chloro-2-propene-1-ol => trans-3-Chloroallyl aldehyde. trans-3-Chloro-2-propene-1-ol + NAD+ <=> trans-3-Chloroallyl aldehyde + NADH + H+ (R05233, EC 1.1.1.1). Catalysed by S-(hydroxymethyl)glutathione dehydrogenase / alcohol dehydrogenase: EAV92_06490; acetaldehyde dehydrogenase / alcohol dehydrogenase: EAV92_06855.
  cis-3-Chloro-2-propene-1-ol => cis-3-Chloroallyl aldehyde. cis-3-Chloro-2-propene-1-ol + NAD+ <=> cis-3-Chloroallyl aldehyde + NADH + H+ (R05234, EC 1.1.1.1). Catalysed by S-(hydroxymethyl)glutathione dehydrogenase / alcohol dehydrogenase: EAV92_06490; acetaldehyde dehydrogenase / alcohol dehydrogenase: EAV92_06855.

The pathway described above: Chloroalkane and chloroalkene degradation - Cohnella candida
KEGG pathway coh00625
Class: Metabolism > Xenobiotics biodegradation and metabolism
